Organism: Zea mays Ky21
Source: MaizeGDB_E2P2_Ky21 E2P2 pathway table (computationally predicted pathway/genome database)

Steps:
1. a tetrahydrofolate + ATP + formate <=> an N10-formyltetrahydrofolate + ADP + phosphate (EC 6.3.4.3)
   enzyme: formate--tetrahydrofolate ligase, encoded by Zm00031ab327580
2. an N10-formyltetrahydrofolate + L-glutamate + ATP => an N10-formyltetrahydrofolate + ADP + phosphate (EC 6.3.2.17)
   no enzyme is linked to this step in the database
3. L-serine + a tetrahydrofolate <=> glycine + a 5,10-methylenetetrahydrofolate + H2O (EC 2.1.2.1)
   enzyme: glycine hydroxymethyltransferase, encoded by Zm00031ab031380, Zm00031ab051780, Zm00031ab058950, Zm00031ab151470, Zm00031ab167040, Zm00031ab176550, Zm00031ab331200, Zm00031ab380950, Zm00031ab393140
4. a 5,10-methylenetetrahydrofolate + L-glutamate + ATP => a 5,10-methylenetetrahydrofolate + ADP + phosphate (EC 6.3.2.17)
   no enzyme is linked to this step in the database
5. a tetrahydrofolate + L-glutamate + ATP => a tetrahydrofolate + ADP + phosphate (EC 6.3.2.17)
   enzyme: tetrahydrofolate synthase, encoded by Zm00031ab046000, Zm00031ab383330, Zm00031ab420710

Genes (13): Zm00031ab327580, Zm00031ab031380, Zm00031ab051780, Zm00031ab058950, Zm00031ab151470, Zm00031ab167040, Zm00031ab176550, Zm00031ab331200, Zm00031ab380950, Zm00031ab393140, Zm00031ab046000, Zm00031ab383330, Zm00031ab420710

This is the pathway folate polyglutamylation

Identifier: PWY-2161
Pathway class: Folate Biosynthesis
Evidence in the reference record: experimental

Summary (from the reference record of this pathway):
General background: Folates act as carriers of one-carbon units in bacterial, mammalian and plant tissues and have been found central to the biosynthesis of various elemental compounds, including glycine, methionine, formylmethionine, thymidylate, pantothenate and purine nucleotides [PMID 11337394]. Polyglutamylation of folates up to seven glutamates appears to be crucial since the turnover rate of those compounds is markedly increased [PMID 9190084] and meets the high demands for folates as observed in plants [PMID 11960743]. The turnover of polyglutamylated folates is realized in various pathways (see folate polyglutamylation II) ensuring the recycling and interconversion of those at high costs produced metabolites. The broad variety of folates biosynthesized in tetrahydrofolate biosynthesis II or folate transformations II form the substrates for the polyglutamylation (this pathway) and the pathway transforming the various folate species (see folate transformations I). About the pathway: Polyglutamylation probably takes place after the reduction step of dihydrofoalate to tetrahydrofolate inclusive the subsequent conversion of related derivatives. The addition of glutamate residues to folate occurs via γ-carboxy-links that represent a specific bond which cannot be cleaved by peptidases or proteases specific for α-carboxyl-linked peptide bonds and require the catalytic specificity of gamma-glutamyl hydrolase. The serine hydroxymethyltransferase converts 5,10-methylene-THF to tetrahydrofolate and possesses also a second catalytic activity converting 5,10-methenyl-tetrahydrofolate to 5-formyl-tetrahydrofolate in the presence of glycine [PMID 2201683] [PMID 1536856]. In the next reaction(s) folylpolyglutamate synthase catalyzes the stepwise formation of polyglutamates from various folates [PMID 11752472] which range from terahydrofolate polyglutamates over N10formyl-tetrahydrofolates to 5,10-methylene-tetrahydrofolates. The intermediary step of the reversible formation of N10formyl-tetrahydrofolate from tetrahydrofolate is carried out by formate-tetrahydrofolate ligase (syn. 10-formyl-THF synthetase) which has been demonstrated to possess a monofunctional activity in plants in contrast to the trifunctional complex in other eucaryotes [PMID 1644815] [PMID 12668769].
